Pathway: Selenocompound metabolism - Corynebacterium pseudopelargi
KEGG pathway cpso00450
Organism: Corynebacterium pseudopelargi (Prokaryotes > Bacteria > Actinomycetota > Corynebacterium)
The steps and any description are KEGG's general ones. This genome's genes are matched to them by orthology.
Class: Metabolism > Metabolism of other amino acids

Reactions
L-Selenocysteine => L-Alanine + Hydrogen selenide. L-Selenocysteine + Reduced acceptor <=> Hydrogen selenide + L-Alanine + Acceptor (R03599, EC 4.4.1.16). Catalysed by cysteine desulfurase / selenocysteine lyase: csd (CPPEL_05550).
Selenate => Adenylyl selenate. ATP + Selenate <=> Diphosphate + Adenylyl selenate (R04929, EC 2.7.7.4). Catalysed by sulfate adenylyltransferase subunit 1: cysNC (CPPEL_01125); sulfate adenylyltransferase subunit 2: cysD (CPPEL_01120).
L-Selenocysteine => L-Selenocystathionine. O-Phosphorylhomoserine + L-Selenocysteine <=> L-Selenocystathionine + Orthophosphate (R04944, EC 2.5.1.48). Catalysed by cystathionine gamma-synthase: metB (CPPEL_02610).
L-Selenocystathionine => Selenohomocysteine. L-Selenocystathionine + H2O <=> Selenohomocysteine + Ammonia + Pyruvate (R04941, EC 4.4.1.13). Catalysed by cysteine-S-conjugate beta-lyase: patB (CPPEL_03255).
Selenohomocysteine => L-Selenomethionine. Selenohomocysteine + 5-Methyltetrahydropteroyltri-L-glutamate <=> L-Selenomethionine + Tetrahydropteroyltri-L-glutamate (R09365, EC 2.1.1.13). Catalysed by 5-methyltetrahydrofolate--homocysteine methyltransferase: metH (CPPEL_05720).
L-Selenomethionine => Selenomethionyl-tRNA(Met). ATP + L-Selenomethionine + tRNA(Met) <=> AMP + Diphosphate + Selenomethionyl-tRNA(Met) (R04773, EC 6.1.1.10). Catalysed by methionyl-tRNA synthetase: metG (CPPEL_07745).
L-Selenocysteine => L-Selenocystathionine. O-Succinyl-L-homoserine + L-Selenocysteine <=> L-Selenocystathionine + Succinate (R04946, EC 2.5.1.48). Catalysed by cystathionine gamma-synthase: metB.
Selenite => Hydrogen selenide. Hydrogen selenide + 3 NADP+ + 3 H2O <=> Selenite + 3 NADPH + 5 H+ (R03596, EC 1.8.1.9). Catalysed by thioredoxin reductase (NADPH): trxB (CPPEL_11185).
Methylselenic acid => Methaneselenol. 2 NADPH + 2 H+ + Methylselenic acid <=> 2 NADP+ + 2 H2O + Methaneselenol (R09372, EC 1.8.1.9). Catalysed by thioredoxin reductase (NADPH): trxB.
